Reactions with no subsystem in Coprococcus eutactus ERR1022287
Subsystem of AGORA2 Coprococcus eutactus ERR1022287, a genome-scale metabolic model of Coprococcus eutactus ERR1022287, version 2.01. It holds 4 reactions and 7 genes.

1. ATP synthase (four protons for one ATP) (ATPS4), EC 3.6.3.14
   ADP [cytosol] + 4 H+ [extracellular space] + phosphate [cytosol] → ATP [cytosol] + H2O [cytosol] + 3 H+ [cytosol]
   Genes: unknown gene and ERR1022287.contigs.RAST.CDS.1465 and ERR1022287.contigs.RAST.CDS.1463 and ERR1022287.contigs.RAST.CDS.1462 and unknown gene and ERR1022287.contigs.RAST.CDS.1466 and unknown genes and ERR1022287.contigs.RAST.CDS.1464

2. cytochrome oxidase bd (ubiquinol-8: 2 protons) (CYTBD), EC 1.10.3.14
   2 H+ [cytosol] + 0.5 O2 [cytosol] + Ubiquinol-8 [cytosol] → H2O [cytosol] + 2 H+ [extracellular space] + Ubiquinone-8 [cytosol]
   Genes: unknown genes and ERR1022287.contigs.RAST.CDS.1067 and ERR1022287.contigs.RAST.CDS.1068

3. hydrogen:ferredoxin oxidoreductase (HYD4), EC 1.12.7.2
   Reduced ferredoxin → Oxidized ferredoxin + Hydrogen  (cytosol)

4. bio1
   0.0030965 10-Formyltetrahydrofolate + 0.0030965 2-Demethylmenaquinone 8 + 0.0030965 5-Methyltetrahydrofolate + 0.0030965 acyl carrier protein + 0.025011 Peptidoglycan polymer (n subunits) + 0.0030965 Adenosylcobalamin + 0.42793 L-alanine + 0.0030965 S-Adenosyl-L-methionine + 0.2467 L-arginine + 0.20083 L-asparagine + 0.20083 L-aspartate + 40.1102 ATP + 0.0030965 calcium(2+) + 0.0030965 Chloride + 0.010648 cardiolipin (tetraoctadecanoyl, n-C18:0) + 0.010648 cardiolipin (14-methyl-hexadecanoyl, anteiso-C17) + 0.010648 cardiolipin (15-methyl-hexadecanoyl, iso-C17) + 0.0030965 CoA + 0.0030965 Co2+ + 0.084104 CTP + 0.0030965 Cu2+ + 0.076147 L-cysteine + 0.018017 dATP + 0.014026 dCTP + 0.014026 dGTP + DNA replication + 0.018017 dTTP + 0.0030965 FAD + 0.0030965 Fe2+ + 0.0030965 Fe3+ + 0.21909 L-glutamine + 0.21909 L-glutamate + 0.50987 Glycine + 0.001806 glycerol teichoic acid (n=45), linked, unsubstituted + 0.001806 glycerol teichoic acid (n=45), linked, D-ala substituted + 0.001806 glycerol teichoic acid (n=45), linked, glucose substituted + 0.0030965 Reduced glutathione + 0.13541 GTP + 35.5403 H2O + 0.079264 L-histidine + 0.2418 L-isoleucine + 0.0030965 potassium + 0.37539 L-leucine + 0.28544 L-lysine + 0.1278 L-methionine + 0.0030965 magnesium + 0.0030965 Mn2+ + 0.0030965 Menaquinone 8 + 0.0030965 NAD+ + 0.0030965 NADP+ + 0.010648 phosphatidylethanolamine (dioctadecanoyl, n-C18:0) + 0.010648 Phosphatidylethanolamine (14-methyl-hexadecanoyl, anteiso-C17) + 0.010648 Phosphatidylethanolamine (15-methyl-hexadecanoyl, iso-C17) + 0.010648 Phosphatidylglycerol (dioctadecanoyl, n-C18:0) + 0.010648 Phosphatidylglycerol (14-methyl-hexadecanoyl, anteiso-C17) + 0.010648 Phosphatidylglycerol (15-methyl-hexadecanoyl, iso-C17) + 0.15452 L-phenylalanine + 0.0030965 Protoheme + 0.18435 L-proline + Protein biosynthesis + 0.0030965 Putrescine + 0.0030965 Pyridoxal 5-phosphate + 0.0030965 Ubiquinone-8 + 0.0030965 Riboflavin + RNA transcription + 0.17946 L-serine + 0.0030965 Siroheme + 0.0030965 sulfate + 0.0030965 Spermidine + 0.001885 minor teichoic acid (acetylgalactosamine glucose phosphate, n=30) + 0.0030965 5,6,7,8-Tetrahydrofolate + 0.0030965 Thiamine diphosphate + 0.21107 L-threonine + 0.047202 L-tryptophan + 0.12068 L-tyrosine + 0.025011 Undecaprenyl diphosphate + 0.090832 UTP + 0.35223 L-valine + 0.0030965 Zinc → 0.025011 Peptidoglycan polymer (n-1 subunits) + 40 ADP + 0.0030965 apoprotein + Produced biomass + 0.0030965 Cobinamide + 0.0030965 5,6-Dimethylbenzimidazole + 40 H+ + 39.9969 phosphate + 0.48461 Diphosphate  (cytosol)